Selenocysteinyl-tRNA(Sec) biosynthesis in Tuber melanosporum Mel28

Class: Aminoacyl-tRNA biosynthesis. Proteins placed by automatic annotation (unreviewed entries).

Other members. Genes: GSTUM_00005319001 (D5GAV0), GSTUM_00001005001 (D5GDG0)
